Sulfur metabolism - Temnothorax americanus
KEGG pathway tame00920
Organism: Temnothorax americanus (Eukaryotes > Animals > Insects > Hymenoptera)
The steps and any description are KEGG's general ones. This genome's genes are matched to them by orthology.
Only part of this genome's gene assignments is listed here.
Class: Metabolism > Energy metabolism

Sulfur is an essential element for life and the metabolism of organic sulfur compounds plays an important role in the global sulfur cycle. Sulfur occurs in various oxidation states ranging from +6 in sulfate to -2 in sulfide (H2S). Sulfate reduction can occur in both an energy consuming assimilatory pathway and an energy producing dissimilatory pathway. The assimilatory pathway, which is found in a wide range of organisms, produces reduced sulfur compounds for the biosynthesis of S-containing amino acids and does not lead to direct excretion of sulfide. In the dissimilatory pathway, which is restricted to obligatory anaerobic bacterial and archaeal lineages, sulfate (or sulfur) is the terminal electron acceptor of the respiratory chain producing large quantities of inorganic sulfide. Both pathways start from the activation of sulfate by reaction with ATP to form adenylyl sulfate (APS). In the assimilatory pathway APS is converted to 3'-phosphoadenylyl sulfate (PAPS) and then reduced to sulfite, and sulfite is further reduced to sulfide by the assimilatory sulfite reductase. In the dissimilatory pathway APS is directly reduced to sulfite, and sulfite is further reduced to sulfide by the dissimilatory sulfite reductase. The capacity for oxidation of sulfur is quite widespread among bacteria and archaea, comprising phototrophs and chemolithoautotrophs. The SOX (sulfur-oxidation) system is a well-known sulfur oxidation pathway and is found in both photosynthetic and non-photosynthetic sulfur-oxidizing bacteria. Green sulfur bacteria and purple sulfur bacteria carry out anoxygenic photosynthesis with reduced sulfur compounds such as sulfide and elemental sulfur, as well as thiosulfate (in some species with the SOX system), as the electron donor for photoautotrophic growth. In some chemolithoautotrophic sulfur oxidizers (such as Thiobacillus denitrificans), it has been suggested that dissimilatory sulfur reduction enzymes operate in the reverse direction, forming a sulfur oxidation pathway from sulfite to APS and then to sulfate.

Reactions:
- 3'-Phosphoadenylyl sulfate => Adenylyl sulfate. 3'-Phosphoadenylyl sulfate + H2O <=> Adenylyl sulfate + Orthophosphate (R00508, EC 3.1.3.7). Catalysed by 3'(2'), 5'-bisphosphate nucleotidase: 143895073.
- Sulfite => Sulfate. Sulfite + Oxygen + H2O <=> Sulfate + Hydrogen peroxide (R00533, EC 1.8.3.1). Catalysed by sulfite oxidase: Shop (143903676).
- Hydrogen sulfide => S-Sulfanylglutathione. Hydrogen sulfide + Glutathione + Quinone <=> S-Sulfanylglutathione + Hydroquinone (R11929, EC 1.8.5.8). Catalysed by eukaryotic sulfide quinone oxidoreductase: Zetacop (143897408).
- S-Sulfanylglutathione => Sulfite. S-Sulfanylglutathione + Oxygen + H2O <=> Glutathione + Sulfite (R08678, EC 1.13.11.18). Catalysed by sulfur dioxygenase: 143907147.
- Methanethiol => Hydrogen sulfide. Methanethiol + Oxygen + H2O <=> Hydrogen sulfide + Formaldehyde + Hydrogen peroxide (R01851, EC 1.8.3.4). Catalysed by methanethiol oxidase: 143896354.
